# Calcium signaling pathway - Plectropomus leopardus (leopard coralgrouper)
KEGG pathway plep04020
Organism: Plectropomus leopardus (leopard coralgrouper) (Eukaryotes > Animals > Fishes > other Teleostei)
Genes are placed on KEGG's reference pathway by orthology. The organism may not use every step.
Class: Environmental Information Processing > Signal transduction

Ca2+ that enters the cell from the outside is a principal source of signal Ca2+. Entry of Ca2+ is driven by the presence of a large electrochemical gradient across the plasma membrane. Cells use this external source of signal Ca2+ by activating various entry channels with widely different properties. The voltage-operated channels (VOCs) are found in excitable cells and generate the rapid Ca2+ fluxes that control fast cellular processes. There are many other Ca2+-entry channels, such as the receptor-operated channels (ROCs), for example the NMDA (N-methyl-D-aspartate) receptors (NMDARs) that respond to glutamate. There also are second-messenger-operated channels (SMOCs) and store-operated channels (SOCs). The other principal source of Ca2+ for signalling is the internal stores that are located primarily in the endoplasmic/sarcoplasmic reticulum (ER/SR), in which inositol-1,4,5-trisphosphate receptors (IP3Rs) or ryanodine receptors (RYRs) regulate the release of Ca2+. The principal activator of these channels is Ca2+ itself and this process of Ca2+-induced Ca2+ release is central to the mechanism of Ca2+ signalling. Various second messengers or modulators also control the release of Ca2+. IP3, which is generated by pathways using different isoforms of phospholipase C (PLCbeta, delta, epsilon, gamma and zeta), regulates the IP3Rs. Cyclic ADP-ribose (cADPR) releases Ca2+ via RYRs. Nicotinic acid adenine dinucleotide phosphate (NAADP) may activate a distinct Ca2+ release mechanism on separate acidic Ca2+ stores. Ca2+ release via the NAADP-sensitive mechanism may also feedback onto either RYRs or IP3Rs. cADPR and NAADP are generated by CD38. This enzyme might be sensitive to the cellular metabolism, as ATP and NADH inhibit it. The influx of Ca2+ from the environment or release from internal stores causes a very rapid and dramatic increase in cytoplasmic calcium concentration, which has been widely exploited for signal transduction. Some proteins, such as troponin C (TnC) involved in muscle contraction, directly bind to and sense Ca2+. However, in other cases Ca2+ is sensed through intermediate calcium sensors such as calmodulin (CALM).

[Interactions and regulation (reference wiring, genes placed by orthology)]
* slc8a2b group (slc8a2b, slc8a2a, slc8a4a, slc8a3, slc8a1b, 121942133 [SLC8A], 121961875 [SLC8A]) is linked to Sodium cation and Calcium cation (relation type not given).
* Calcium cation is linked to plcd4b group (plcd4b, plcd3a, plcd1a, plcd4a, 121939094 [PLCD], 121939101 [PLCD], 121959153 [PLCD], 121964384 [PLCD]) and mcu (relation type not given).
* plcd4b group is linked to itpr1b/itpr2/121952968 [ITPR1] via D-myo-Inositol 1,4,5-trisphosphate.
* plcd4b group is linked to prkcaa group (prkcaa, prkcab, prkcba, prkcbb, prkcg) via Diacylglycerol.
* itpr1b/itpr2/121952968 [ITPR1] is linked to Calcium cation (relation type not given).
* prkcaa group is linked to Calcium cation (relation type not given).
* chrm3a group (chrm3a, chrm3b, chrm5a, chrm5b, adrb1, adrb2a, adrb3a, drd1a, drd1b, hrh2a, hrh2b, htr4, htr5ab, htr6, htr7c, adora2aa, adora2b, drd5a, 121952477 [ADRB2], 121942003 [DRD1], 121941614 [HTR4], si:dkey-247m21.3, 121954721 [HTR7], 121960220 [ADORA2A], 121954930 [DRD5], 121959227 [DRD5]) activates gnas/121957044 [GNAS].
* gnas/121957044 [GNAS] activates adcy2a group (adcy2a, adcy2b, adcy3a, adcy3b, adcy7, adcy8, adcy9a, adcy9b, 121941164 [ADCY1], si:dkey-206f10.1).
* adcy2a group is linked to prkacab group (prkacab, prkacbb, prkacaa, prkacba) via 3',5'-Cyclic AMP.
* atp2b3b group (atp2b3b, atp2b2, atp2b1a, 121949963 [ATP2B], 121960036 [ATP2B], 121962888 [ATP2B]) is linked to Calcium cation (relation type not given).
* stim1a/stim2a/121939482 [STIM1] activates orai1b/orai2/121944888 [ORAI1].
* orai1b/orai2/121944888 [ORAI1] is linked to Calcium cation (relation type not given).
* The complex of vdac1 group (vdac1, vdac2, vdac3, 121958529 [VDAC2], zgc:56235) + ppifa/ppifb + slc25a4/slc25a5/si:dkey-251i10.1 is linked to Calcium cation (relation type not given).
* tnnc1b group (tnnc1b, tnnc1a, tnnc2.2, tnnc2.1, 121965826 [TNNC2]) is linked to Calcium cation (relation type not given).
* cacna1c group (cacna1c, cacna1db, cacna1da, cacna1fa, cacna1sb) is linked to Calcium cation (relation type not given).
* cacna1c group activates ryr1b group (ryr1b, ryr2b, ryr2a, ryr3, 121952273 [RYR1], 121953328 [RYR3]).
* ryr1b group is linked to Calcium cation (relation type not given).
* cacna1ab group (cacna1ab, cacna1aa, cacna1bb, cacna1eb, cacna1ea) is linked to Calcium cation (relation type not given).
* cacna1g group (cacna1g, cacna1ha, 121945371 [CACNA1H], 121949157 [CACNA1H]) is linked to Calcium cation (relation type not given).
* chrna8 group (chrna8, chrna7a, chrna11, grin1b, grin1a, grin2aa, grin2bb, grin2ba, grin2ca, grin2db, grin2da, grin3a, grin3bb, p2rx1, p2rx2, p2rx3b, p2rx3a, p2rx4b, 121945979 [CHRNA7], 121947805 [CHRNA7], 121958842 [GRIN2C], 121954046 [GRIN3B], 121963418 [P2RX3], 121938571 [P2RX4], 121943336 [P2RX5]) is linked to Calcium cation (relation type not given).
* atp2a2a group (atp2a2a, atp2a3, atp2a1, atp2a1l, atp2a2b, si:dkey-28b4.8) is linked to Calcium cation (relation type not given).
* phkg2 group (phkg2, phkb, phka2, phka1a, 121943338 [PHKG]) binds calm3a group (calm3a, calml4a, calm1a, calm2a, calm1b, 121957623 [CALM]).
* calm3a group activates mylka group (mylka, mylk4a, mylk5, mylk4b, 121959160 [MYLK]), pde1a group (pde1a, pde1cb, pde1ca, 121957469 [PDE1]) and adcy3a group (adcy3a, adcy3b, adcy8, 121941164 [ADCY1], si:dkey-206f10.1).
* calm3a group is linked to Calcium cation (relation type not given).
* calm3a group binds nos1.
* ppp3cca group (ppp3cca, ppp3cb, ppp3ca, ppp3r1b, ppp3r1a, 121961815 [PPP3C]) binds calm3a group.
* ppp3cca group activates nfatc1 group (nfatc1, nfatc2a, nfatc3a, nfatc4, 121946226 [NFATC1], 121956685 [NFATC2]) and tfeb by dephosphorylation.
* camk1gb group (camk1gb, camk1db, camk1b, camk1a, camk1da, camk2b1, camk2a, camk2g2, camk2d1, 121941940 [CAMK2], 121952669 [CAMK2], 121959037 [CAMK2], 121939058 [CAMK4]) binds calm3a group.
* egf group (egf, tgfa, pdgfaa, pdgfab, pdgfba, pdgfd, pdgfc, fgf1a, fgf2, fgf3, fgf22, fgf8b, fgf10b, fgf17, fgf5, fgf7, fgf4, fgf24, fgf18a, fgf16, fgf20b, fgf9, fgf8a, fgf19, fgf23, vegfaa, vegfba, vegfab, vegfc, vegfd, ngfa, ngfb, hgfb, hgfa, mst1, gdnfa, 121952412 [FGF1], 121942554 [FGF], 121948422 [FGF], 121950699 [FGF], 121961429 [FGF], 121958480 [FGF21], 121963240 [FGF23], 121963084 [VEGFC_D], 121945008 [GDNF]) activates egfra group (egfra, erbb3b, erbb3a, erbb4b, pdgfra, pdgfrb, fgfr1a, fgfr1b, fgfr2, fgfr3, fgfr4, kdrl, flt1, flt4, kdr, ntrk1, ntrk2a, ntrk2b, ntrk3b, ntrk3a, met, mst1rb, ret, 121963010 [ERBB4], 121939111 [PDGFRB], 121958329 [MST1R]).
* egfra group activates plcg1/plcg2/121963117 [PLCG1].
* plcg1/plcg2/121963117 [PLCG1] is linked to itpr1b/itpr2/121952968 [ITPR1] via D-myo-Inositol 1,4,5-trisphosphate.
* plcg1/plcg2/121963117 [PLCG1] is linked to prkcaa group via Diacylglycerol.
* f2r group (f2r, bdkrb1, chrm2a, chrm3a, chrm3b, adra1aa, adra1ab, adra1d, hrh1, htr2aa, htr2cl1, htr2b, agtr1b, grpr, cckbrb, cckar, cckbra, ednraa, ednrbb, ednrba, ntsr1, tacr1b, tacr1a, tacr2, tacr3a, tacr3l, avpr1aa, oxtra, lhcgr, ptger1a, ptger1c, ptger3, ptgfr, tbxa2r, ptafr, trhra, trhr2, trhrb, ltb4r2b, cysltr1, grm1b, grm1a, grm5b, grm5a, 121960043 [F2R], 121953748 [BDKRB2], 121953853 [BDKRB2], 121953854 [BDKRB2], si:dkey-63b1.1, 121950518 [CHRM2], 121948040 [ADRA1B], 121963605 [ADRA1B], 121949597 [GRPR], 121966178 [CXCR4], 121948355 [EDNRB], 121961611 [AVPR1A], 121954385 [LHCGR], 121938170 [PTGER1], 121956766 [PTGER1], 121947318 [TRHR], 121964588 [CYSLTR1]) activates gna11b group (gna11b, gna15.1, 121938034 [GNA11], 121943941 [GNA14]).
* gna11b group activates plcb2 group (plcb2, plcb4b, plcb1l, plcb3).
* plcb2 group is linked to itpr1b/itpr2/121952968 [ITPR1] via D-myo-Inositol 1,4,5-trisphosphate.
* plcb2 group is linked to prkcaa group via Diacylglycerol.
* 121953569 [TRBV]/121953574 [TRBV] activates plcg1/plcg2/121963117 [PLCG1].
* plce1 is linked to itpr1b/itpr2/121952968 [ITPR1] via D-myo-Inositol 1,4,5-trisphosphate.
* plce1 is linked to prkcaa group via Diacylglycerol.
* plce1 is linked to 3',5'-Cyclic AMP (relation type not given).
* 121950289 [PLCZ] is linked to itpr1b/itpr2/121952968 [ITPR1] via D-myo-Inositol 1,4,5-trisphosphate.
* 121950289 [PLCZ] is linked to prkcaa group via Diacylglycerol.
* casq1a group (casq1a, casq1b, casq2, 121962832 [CASQ2]) binds the complex of 121955129 [TRDN] + asph/121960952 [ASPH] + ryr1b group.
* ptk2bb/121962660 [PTK2B] is linked to Calcium cation (relation type not given).
* 121940397 [CD38]/121960727 [CD38]/121961001 [CD38] is linked to ryr1b group via Cyclic ADP-ribose.
* 121940397 [CD38]/121960727 [CD38]/121961001 [CD38] is linked to ATP and NADH (relation type not given).
* 121940397 [CD38]/121960727 [CD38]/121961001 [CD38] is linked to tpcn1/tpcn2 via Nicotinic acid adenine dinucleotide phosphate.
* tpcn1/tpcn2 is linked to Calcium cation (relation type not given).
* sphk2/sphk1/121942104 [SPHK] is linked to Sphingosine 1-phosphate (relation type not given).
* 1-Phosphatidyl-1D-myo-inositol 3,5-bisphosphate is linked to tpcn1/tpcn2 and mcoln1a group (mcoln1a, mcoln1b, mcoln2, mcoln3a, mcoln3b) (relation type not given).
* mcoln1a group is linked to Calcium cation (relation type not given).
* itpkcb group (itpkcb, itpkca, itpka, itpkb) is linked to Calcium cation (relation type not given).

[Genes]
* asph (121951090): aspartate beta-hydroxylase [K00476; EC 1.14.11.16]
* 121960952: aspartate beta-hydroxylase [K00476; EC 1.14.11.16]
* 121943338: phosphorylase b kinase gamma catalytic chain, skeletal muscle/heart isoform-like [K00871; EC 2.7.11.19]
* phkg2 (121959332): phosphorylase b kinase gamma catalytic chain, liver/testis isoform [K00871; EC 2.7.11.19]
* mylka (121949592): myosin-light-chain kinase [K00907; EC 2.7.11.18]
* mylk4a (121951941): myosin light chain kinase 2, skeletal/cardiac muscle isoform X1 [K00907; EC 2.7.11.18]
* mylk5 (121956704): myosin light chain kinase, smooth muscle isoform X1 [K00907; EC 2.7.11.18]
* 121959160: myosin light chain kinase, smooth muscle-like [K00907; EC 2.7.11.18]
* mylk4b (121963547): LOW QUALITY PROTEIN: myosin light chain kinase 2, skeletal/cardiac muscle [K00907; EC 2.7.11.18]
* itpkcb (121942841): inositol-trisphosphate 3-kinase Cb [K00911; EC 2.7.1.127]
* itpkca (121952501): inositol-trisphosphate 3-kinase C [K00911; EC 2.7.1.127]
* itpka (121953151): inositol-trisphosphate 3-kinase A [K00911; EC 2.7.1.127]
* itpkb (121955327): inositol-trisphosphate 3-kinase B isoform X1 [K00911; EC 2.7.1.127]
* plcg1 (121946685): 1-phosphatidylinositol 4,5-bisphosphate phosphodiesterase gamma-1 isoform X1 [K01116; EC 3.1.4.11]
* 121963117: LOW QUALITY PROTEIN: 1-phosphatidylinositol 4,5-bisphosphate phosphodiesterase gamma-1-like [K01116; EC 3.1.4.11]
* 121940397: ADP-ribosyl cyclase/cyclic ADP-ribose hydrolase 1-like [K01242; EC 3.2.2.6, 2.4.99.20]
* 121960727: ADP-ribosyl cyclase/cyclic ADP-ribose hydrolase 1-like [K01242; EC 3.2.2.6, 2.4.99.20]
* 121961001: ADP-ribosyl cyclase/cyclic ADP-ribose hydrolase 1-like [K01242; EC 3.2.2.6, 2.4.99.20]
* calm3a (121942908): calmodulin [K02183]
* calml4a (121944891): calmodulin [K02183]
* calm1a (121953220): calmodulin [K02183]
* calm2a (121954327): calmodulin [K02183]
* calm1b (121956005): calmodulin [K02183]
* 121957623: calmodulin [K02183]
* ngfa (121947378): nerve growth factor, beta [K02582]
* ngfb (121959310): nerve growth factor, beta [K02582]
* prkcaa (121941841): protein kinase C, alpha, a isoform X1 [K02677; EC 2.7.11.13]
* prkcab (121956776): protein kinase C alpha type [K02677; EC 2.7.11.13]
* ntrk1 (121945177): high affinity nerve growth factor receptor isoform X1 [K03176; EC 2.7.10.1]
* f2r (121944572): proteinase-activated receptor 1 [K03914]
* 121960043: proteinase-activated receptor 1-like [K03914]
* 121953748: B2 bradykinin receptor-like [K03916]
* bdkrb1 (121953852): LOW QUALITY PROTEIN: B1 bradykinin receptor [K03916]
* 121953853: B2 bradykinin receptor-like [K03916]
* 121953854: B2 bradykinin receptor-like [K03916]
* si:dkey-63b1.1 (121955957): B2 bradykinin receptor [K03916]
* bdkrb1 (121963575): B1 bradykinin receptor-like [K03916]
* 121950518: muscarinic acetylcholine receptor M2-like [K04130]
* chrm2a (121961529): muscarinic acetylcholine receptor M2a [K04130]
* chrm3a (121955022): muscarinic acetylcholine receptor M3 isoform X1 [K04131]
* chrm3b (121959123): muscarinic acetylcholine receptor M1-like [K04131]
* chrm5a (121954004): muscarinic acetylcholine receptor M5a [K04133]
* chrm5b (121955214): muscarinic acetylcholine receptor M5-like [K04133]
* adra1aa (121944926): adrenoceptor alpha 1Aa [K04135]
* adra1ab (121959798): alpha-1A adrenergic receptor [K04135]
* 121948040: alpha-1A adrenergic receptor-like [K04136]
* 121963605: alpha-1B adrenergic receptor-like [K04136]
* adra1d (121942317): alpha-1D adrenergic receptor [K04137]
* adrb1 (121958919): beta-1 adrenergic receptor [K04141]
* adrb2a (121948198): adrenoceptor beta 2, surface a [K04142]
* 121952477: beta-2 adrenergic receptor-like [K04142]
* adrb3a (121944955): adrenoceptor beta 3a [K04143]
* 121942003: D(1) dopamine receptor-like [K04144]
* drd1a (121948194): D(1) dopamine receptor [K04144]
* drd1b (121952926): dopamine receptor D1b [K04144]
* hrh1 (121952664): histamine H1 receptor [K04149]
* hrh2a (121948186): histamine receptor H2a [K04150]
* hrh2b (121952935): histamine receptor H2b [K04150]
* htr2aa (121949271): 5-hydroxytryptamine receptor 2A-like [K04157]
* htr2cl1 (121962430): 5-hydroxytryptamine (serotonin) receptor 2C, G protein-coupled-like 1 [K04157]
* htr2b (121965885): 5-hydroxytryptamine receptor 2B [K04157]
* 121941614: 5-hydroxytryptamine receptor 4 [K04160]
* htr4 (121948397): 5-hydroxytryptamine receptor 4 [K04160]
* si:dkey-247m21.3 (121959868): 5-hydroxytryptamine receptor 4 [K04160]
* htr5ab (121960369): 5-hydroxytryptamine (serotonin) receptor 5A, genome duplicate b [K04161]
* htr6 (121947437): 5-hydroxytryptamine receptor 6 [K04162]
* htr7c (121944856): 5-hydroxytryptamine receptor 7 [K04163]
* 121954721: 5-hydroxytryptamine receptor 7-like [K04163]
* agtr1b (121960597): type-1 angiotensin II receptor [K04166]
* grpr (121945461): gastrin-releasing peptide receptor [K04169]
* 121949597: gastrin-releasing peptide receptor-like [K04169]
* 121966178: C-X-C chemokine receptor type 4-like [K04189]
* cckbrb (121949495): cholecystokinin receptor [K04194]
* cckar (121962462): cholecystokinin receptor type A [K04194]
* cckbra (121962672): cholecystokinin receptor-like [K04194]
* ednraa (121941672): LOW QUALITY PROTEIN: endothelin receptor type Aa [K04197]
* 121948355: endothelin receptor type B-like [K04198]
* ednrbb (121949184): endothelin receptor type B-like [K04198]
* ednrba (121951360): endothelin receptor type B-like [K04198]
* ntsr1 (121947441): neurotensin receptor type 1 [K04211]
* tacr1b (121938741): substance-P receptor-like [K04222]
* tacr1a (121943883): tachykinin receptor 1a [K04222]
* tacr2 (121952917): substance-K receptor [K04223]
* tacr3a (121942436): tachykinin receptor 3a [K04224]
* tacr3l (121942483): tachykinin receptor 3-like [K04224]
* avpr1aa (121950536): arginine vasopressin receptor 1Aa [K04226]
* 121961611: arg8-vasotocin receptor-like [K04226]
* oxtra (121956173): oxytocin receptor [K04229]
* lhcgr (121954234): lutropin-choriogonadotropic hormone receptor [K04248]
* 121954385: lutropin-choriogonadotropic hormone receptor-like [K04248]
* 121938170: prostaglandin E2 receptor EP1 subtype-like [K04258]
* ptger1a (121942526): LOW QUALITY PROTEIN: prostaglandin E receptor 1a (subtype EP1) [K04258]
* ptger1c (121956239): prostaglandin E receptor 1c (subtype EP1) [K04258]
* 121956766: prostaglandin E2 receptor EP1 subtype-like [K04258]
* ptger3 (121941300): prostaglandin E2 receptor EP3 subtype isoform X1 [K04260]
* ptgfr (121962200): prostaglandin F2-alpha receptor [K04262]
* tbxa2r (121966893): thromboxane A2 receptor isoform X1 [K04264]
* adora2aa (121944426): adenosine A2a receptor a [K04266]
* 121960220: adenosine receptor A2b-like [K04266]
* adora2b (121938480): adenosine receptor A2b [K04267]
* ptafr (121953664): platelet-activating factor receptor [K04279]
* trhra (121946154): thyrotropin-releasing hormone receptor [K04282]
* 121947318: thyrotropin-releasing hormone receptor-like [K04282]
* trhr2 (121950206): thyrotropin releasing hormone receptor 2 [K04282]
* trhrb (121957844): thyrotropin-releasing hormone receptor b [K04282]
* ltb4r2b (121951545): leukotriene B4 receptor 2b [K04297]
* cysltr1 (121948236): cysteinyl leukotriene receptor 1 [K04322]
* 121964588: cysteinyl leukotriene receptor 1-like [K04322]
* cacna1ab (121942442): voltage-dependent calcium channel P/Q type alpha-1A [K04344]
* cacna1aa (121956459): voltage-dependent calcium channel P/Q type alpha-1A [K04344]
* prkacab (121941832): cAMP-dependent protein kinase catalytic subunit alpha [K04345; EC 2.7.11.11]
* prkacbb (121951289): cAMP-dependent protein kinase catalytic subunit beta [K04345; EC 2.7.11.11]
* prkacaa (121956428): protein kinase, cAMP-dependent, catalytic, alpha, genome duplicate a isoform X1 [K04345; EC 2.7.11.11]
* prkacba (121966133): protein kinase, cAMP-dependent, catalytic, beta a isoform X1 [K04345; EC 2.7.11.11]
* ppp3cca (121944089): serine/threonine-protein phosphatase 2B catalytic subunit [K04348; EC 3.1.3.16]
* ppp3cb (121948410): serine/threonine-protein phosphatase 2B catalytic subunit [K04348; EC 3.1.3.16]
* ppp3ca (121952936): serine/threonine-protein phosphatase 2B catalytic subunit [K04348; EC 3.1.3.16]
* 121961815: serine/threonine-protein phosphatase 2B catalytic subunit [K04348; EC 3.1.3.16]
* egf (121947780): pro-epidermal growth factor [K04357]
* fgf3 (121941072): fibroblast growth factor 3 [K04358]
* fgf22 (121941270): fibroblast growth factor 22 [K04358]
* fgf8b (121942311): fibroblast growth factor 8b [K04358]
* 121942554: fibroblast growth factor 20-like [K04358]
* fgf10b (121944772): fibroblast growth factor 10b [K04358]
* fgf17 (121944791): fibroblast growth factor 17 [K04358]
* fgf5 (121944914): fibroblast growth factor 5 [K04358]
* fgf7 (121945045): fibroblast growth factor 7 [K04358]
* fgf4 (121945659): fibroblast growth factor 4B-like [K04358]
* fgf24 (121947922): fibroblast growth factor 24 [K04358]
* fgf18a (121947940): fibroblast growth factor 18a isoform X1 [K04358]
* fgf16 (121948141): fibroblast growth factor 16 [K04358]
* fgf20b (121948334): fibroblast growth factor 20b [K04358]
* 121948422: fibroblast growth factor 4-like [K04358]
* fgf9 (121949059): fibroblast growth factor 4A [K04358]
* 121950699: fibroblast growth factor 6-like [K04358]
* fgf8a (121954643): fibroblast growth factor 8 [K04358]
* 121961429: fibroblast growth factor 6-like [K04358]
* pdgfaa (121942499): platelet-derived growth factor subunit A-like [K04359]
* pdgfab (121957233): platelet-derived growth factor alpha polypeptide b isoform X1 [K04359]
* ntrk2a (121944306): neurotrophic tyrosine kinase, receptor, type 2a [K04360; EC 2.7.10.1]
* ntrk2b (121960280): neurotrophic tyrosine kinase, receptor, type 2b isoform X1 [K04360; EC 2.7.10.1]
* egfra (121951033): epidermal growth factor receptor [K04361; EC 2.7.10.1]
* fgfr1a (121944930): fibroblast growth factor receptor 1-A isoform X1 [K04362; EC 2.7.10.1]
* fgfr1b (121960119): fibroblast growth factor receptor 1-A-like [K04362; EC 2.7.10.1]
* pdgfra (121940421): platelet-derived growth factor receptor alpha isoform X1 [K04363; EC 2.7.10.1]
* 121946226: nuclear factor of activated T-cells, cytoplasmic 1-like isoform X1 [K04446]
* nfatc1 (121957447): nuclear factor of activated T-cells, cytoplasmic 1-like isoform X1 [K04446]
* 121941940: calcium/calmodulin-dependent protein kinase type II delta 2 chain isoform X1 [K04515; EC 2.7.11.17]
* camk2b1 (121945071): calcium/calmodulin-dependent protein kinase type II subunit gamma isoform X1 [K04515; EC 2.7.11.17]
* camk2a (121952163): LOW QUALITY PROTEIN: calcium/calmodulin-dependent protein kinase type II subunit alpha [K04515; EC 2.7.11.17]
* 121952669: calcium/calmodulin-dependent protein kinase type II subunit alpha-like [K04515; EC 2.7.11.17]
* camk2g2 (121954606): calcium/calmodulin-dependent protein kinase type II subunit gamma isoform X1 [K04515; EC 2.7.11.17]
* 121959037: calcium/calmodulin-dependent protein kinase type II subunit gamma-like [K04515; EC 2.7.11.17]
* camk2d1 (121961873): calcium/calmodulin-dependent protein kinase type II delta 1 chain isoform X1 [K04515; EC 2.7.11.17]
* grm1b (121954147): metabotropic glutamate receptor 1b [K04603]
* grm1a (121955656): LOW QUALITY PROTEIN: metabotropic glutamate receptor 1 [K04603]
* grm5b (121943054): metabotropic glutamate receptor 5b [K04604]
* grm5a (121952099): glutamate receptor, metabotropic 5a isoform X1 [K04604]
* gnas (121946698): guanine nucleotide-binding protein G(s) subunit alpha [K04632]
* 121957044: guanine nucleotide-binding protein G(s) subunit alpha [K04632]
* 121938034: guanine nucleotide-binding protein subunit alpha-11 [K04635]
* gna11b (121953479): guanine nucleotide-binding protein subunit alpha-11 [K04635]
* 121943941: guanine nucleotide-binding protein subunit alpha-14 [K04636]
* gna15.1 (121938000): guanine nucleotide-binding protein subunit alpha-15 [K04637]
* 121942104: sphingosine kinase 1-like [K04718; EC 2.7.1.91]
* sphk2 (121945784): sphingosine kinase 2 [K04718; EC 2.7.1.91]
* sphk1 (121957167): sphingosine kinase 2 [K04718; EC 2.7.1.91]
* chrna8 (121942314): neuronal acetylcholine receptor subunit alpha-7 [K04809]
* 121945979: neuronal acetylcholine receptor subunit alpha-7-like [K04809]
* chrna7a (121946737): neuronal acetylcholine receptor subunit alpha-7a isoform X1 [K04809]
* 121947805: neuronal acetylcholine receptor subunit alpha-7-like [K04809]
* chrna11 (121957981): cholinergic receptor, nicotinic, alpha 11 [K04809]
* cacna1bb (121959764): voltage-dependent calcium channel N type alpha-1B [K04849]
* cacna1c (121961140): voltage-dependent calcium channel L type alpha-1C [K04850]
* cacna1db (121946664): voltage-dependent calcium channel L type alpha-1D [K04851]
* cacna1da (121959083): voltage-dependent calcium channel L type alpha-1D [K04851]
* cacna1eb (121950863): voltage-dependent calcium channel R type alpha-1E [K04852]
* cacna1ea (121963620): voltage-dependent calcium channel R type alpha-1E [K04852]
* cacna1fa (121946427): voltage-dependent calcium channel L type alpha-1F [K04853]
* cacna1g (121959115): voltage-dependent calcium channel T type alpha-1G [K04854]
* 121945371: voltage-dependent calcium channel T type alpha-1H [K04855]
* 121949157: voltage-dependent calcium channel T type alpha-1H [K04855]
* cacna1ha (121956302): voltage-dependent calcium channel T type alpha-1H [K04855]
* cacna1sb (121946489): voltage-dependent calcium channel L type alpha-1S [K04857]
* itpr1b (121952371): inositol 1,4,5-trisphosphate receptor type 1 isoform X1 [K04958]
* 121952968: inositol 1,4,5-trisphosphate receptor type 1 isoform X1 [K04958]
* itpr2 (121950593): inositol 1,4,5-triphosphate receptor type 2 [K04959]
* ryr1b (121943032): ryanodine receptor 1 [K04961]
* 121952273: ryanodine receptor 1 [K04961]
* ryr2b (121954681): ryanodine receptor 2 [K04962]
* ryr2a (121958720): ryanodine receptor 2 [K04962]
* 121953328: ryanodine receptor 3 [K04963]
* ryr3 (121955212): ryanodine receptor 3 [K04963]
* mcoln1a (121942251): mucolipin 1 [K04992]
* mcoln1b (121957128): mucolipin 1 [K04992]
* mcoln2 (121966227): mucolipin 2 [K04993]
* mcoln3a (121951470): mucolipin 3 [K04994]
* mcoln3b (121964222): mucolipin 3 [K04994]
* erbb3b (121947136): receptor tyrosine-protein kinase erbB-3b [K05084; EC 2.7.10.1]
* erbb3a (121955848): receptor tyrosine-protein kinase erbB-3a [K05084; EC 2.7.10.1]
* erbb4b (121949565): receptor tyrosine-protein kinase erbB-4 [K05085; EC 2.7.10.1]
* 121963010: receptor tyrosine-protein kinase erbB-4-like [K05085; EC 2.7.10.1]
* 121939111: platelet-derived growth factor receptor beta-like [K05089; EC 2.7.10.1]
* pdgfrb (121947843): platelet-derived growth factor receptor beta isoform X1 [K05089; EC 2.7.10.1]
* fgfr2 (121954195): fibroblast growth factor receptor 2 isoform X1 [K05093; EC 2.7.10.1]
* fgfr3 (121953470): fibroblast growth factor receptor 3 isoform X1 [K05094; EC 2.7.10.1]
* fgfr4 (121952259): fibroblast growth factor receptor 4 [K05095; EC 2.7.10.1]
* kdrl (121947692): vascular endothelial growth factor receptor kdr-like isoform X1 [K05096; EC 2.7.10.1]
* flt1 (121960979): vascular endothelial growth factor receptor 1 [K05096; EC 2.7.10.1]
* flt4 (121947759): vascular endothelial growth factor receptor 3 [K05097; EC 2.7.10.1]
* kdr (121940403): vascular endothelial growth factor receptor 2 isoform X1 [K05098; EC 2.7.10.1]
* met (121950165): hepatocyte growth factor receptor isoform X1 [K05099; EC 2.7.10.1]
* mst1rb (121955647): macrophage-stimulating protein receptor isoform X1 [K05100; EC 2.7.10.1]
* 121958329: macrophage-stimulating protein receptor-like isoform X1 [K05100; EC 2.7.10.1]
* ntrk3b (121941244): NT-3 growth factor receptor isoform X1 [K05101; EC 2.7.10.1]
* ntrk3a (121950400): NT-3 growth factor receptor [K05101; EC 2.7.10.1]
* ret (121954725): proto-oncogene tyrosine-protein kinase receptor Ret [K05126; EC 2.7.10.1]
* grin1b (121944738): LOW QUALITY PROTEIN: glutamate receptor ionotropic, NMDA 1-like [K05208]
* grin1a (121959556): glutamate receptor ionotropic, NMDA 1a isoform X1 [K05208]
* grin2aa (121956518): glutamate receptor ionotropic, NMDA 2A [K05209]
* grin2bb (121942587): glutamate receptor, ionotropic, N-methyl D-aspartate 2B, genome duplicate b [K05210]
* grin2ba (121956614): glutamate receptor ionotropic, NMDA 2B [K05210]
* grin2ca (121957296): glutamate receptor, ionotropic, N-methyl D-aspartate 2Ca [K05211]
* 121958842: glutamate receptor ionotropic, NMDA 2C-like [K05211]
* grin2db (121945426): glutamate receptor ionotropic, NMDA 2D [K05212]
* grin2da (121958119): LOW QUALITY PROTEIN: glutamate receptor ionotropic, NMDA 2D-like [K05212]
* grin3a (121960016): LOW QUALITY PROTEIN: glutamate receptor ionotropic, NMDA 3A [K05213]
* grin3bb (121941267): glutamate receptor ionotropic, NMDA 3B [K05214]
* 121954046: glutamate receptor ionotropic, NMDA 3B-like [K05214]
* p2rx1 (121952961): P2X purinoceptor 1 isoform X1 [K05215]
* p2rx2 (121944966): P2X purinoceptor 2 [K05216]
* p2rx3b (121941477): P2X purinoceptor 3b [K05217]
* p2rx3a (121948378): P2X purinoceptor 3a [K05217]
* 121963418: P2X purinoceptor 3-like [K05217]
* 121938571: P2X purinoceptor 4-like [K05218]
* p2rx4b (121944940): LOW QUALITY PROTEIN: P2X purinoceptor 4b [K05218]
* 121943336: P2X purinoceptor 5-like [K05219]
* vegfaa (121945536): vascular endothelial growth factor A-A isoform X1 [K05448]
* vegfba (121948436): vascular endothelial growth factor A isoform X1 [K05448]
* vegfab (121955995): vascular endothelial growth factor Ab isoform X1 [K05448]
* vegfc (121942292): vascular endothelial growth factor C [K05449]
* vegfd (121944945): vascular endothelial growth factor D [K05449]
* 121963084: vascular endothelial growth factor C-like [K05449]
* pdgfd (121943688): platelet-derived growth factor D [K05450]
* pdgfc (121948201): platelet-derived growth factor C isoform X1 [K05450]
* 121945008: glial cell derived neurotrophic factor [K05452]
* gdnfa (121960301): glial cell derived neurotrophic factor [K05452]
* hgfb (121950574): hepatocyte growth factor [K05460]
* hgfa (121961520): hepatocyte growth factor a [K05460]
* 121954930: D(1)-like dopamine receptor [K05840]
* drd5a (121956125): D(1B) dopamine receptor-like [K05840]
* 121959227: D(5)-like dopamine receptor [K05840]
* slc8a2b (121938971): LOW QUALITY PROTEIN: sodium/calcium exchanger 2-like [K05849]
* 121942133: sodium/calcium exchanger 1-like [K05849]
* slc8a2a (121952337): sodium/calcium exchanger 2a [K05849]
* slc8a4a (121952721): sodium/calcium exchanger 1-like [K05849]
* slc8a3 (121953171): sodium/calcium exchanger 3 isoform X1 [K05849]
* slc8a1b (121954309): sodium/calcium exchanger 1b [K05849]
* 121961875: sodium/calcium exchanger 1-like [K05849]
* atp2b3b (121946783): P-type Ca2+ transporter type 2B [K05850; EC 7.2.2.10]
* 121949963: P-type Ca2+ transporter type 2B [K05850; EC 7.2.2.10]
* atp2b2 (121957572): P-type Ca2+ transporter type 2B [K05850; EC 7.2.2.10]
* 121960036: P-type Ca2+ transporter type 2B [K05850; EC 7.2.2.10]
* atp2b1a (121961517): P-type Ca2+ transporter type 2B [K05850; EC 7.2.2.10]
* 121962888: P-type Ca2+ transporter type 2B [K05850; EC 7.2.2.10]
* si:dkey-28b4.8 (121941478): sarcoplasmic/endoplasmic reticulum calcium ATPase 2 [K05853; EC 7.2.2.10]
* atp2a2a (121944904): sarcoplasmic/endoplasmic reticulum calcium ATPase 2 isoform X1 [K05853; EC 7.2.2.10]
* atp2a3 (121952258): LOW QUALITY PROTEIN: sarcoplasmic/endoplasmic reticulum calcium ATPase 2 [K05853; EC 7.2.2.10]
* atp2a1 (121956760): sarcoplasmic/endoplasmic reticulum calcium ATPase 1 isoform X1 [K05853; EC 7.2.2.10]
* atp2a1l (121958455): ATPase sarcoplasmic/endoplasmic reticulum Ca2+ transporting 1, like isoform X1 [K05853; EC 7.2.2.10]
* atp2a2b (121960238): sarcoplasmic/endoplasmic reticulum calcium ATPase 2b [K05853; EC 7.2.2.10]
* 121939094: 1-phosphatidylinositol 4,5-bisphosphate phosphodiesterase delta-4-like isoform X1 [K05857; EC 3.1.4.11]
* 121939101: 1-phosphatidylinositol 4,5-bisphosphate phosphodiesterase delta-4-like isoform X1 [K05857; EC 3.1.4.11]
* plcd4b (121945732): 1-phosphatidylinositol 4,5-bisphosphate phosphodiesterase delta-4-like isoform X1 [K05857; EC 3.1.4.11]
* plcd3a (121956953): 1-phosphatidylinositol 4,5-bisphosphate phosphodiesterase delta-3-A [K05857; EC 3.1.4.11]
* 121959153: 1-phosphatidylinositol 4,5-bisphosphate phosphodiesterase delta-3-A-like [K05857; EC 3.1.4.11]
* plcd1a (121960378): 1-phosphatidylinositol 4,5-bisphosphate phosphodiesterase delta-1a isoform X1 [K05857; EC 3.1.4.11]
* plcd4a (121962896): 1-phosphatidylinositol 4,5-bisphosphate phosphodiesterase delta-4-like isoform X1 [K05857; EC 3.1.4.11]
* 121964384: 1-phosphatidylinositol 4,5-bisphosphate phosphodiesterase delta-1-like [K05857; EC 3.1.4.11]
* plcb2 (121953951): 1-phosphatidylinositol 4,5-bisphosphate phosphodiesterase beta-2 [K05858; EC 3.1.4.11]
* plcb4b (121955137): LOW QUALITY PROTEIN: 1-phosphatidylinositol 4,5-bisphosphate phosphodiesterase beta-4-like [K05858; EC 3.1.4.11]
* plcb1l (121955489): LOW QUALITY PROTEIN: 1-phosphatidylinositol 4,5-bisphosphate phosphodiesterase beta-1 [K05858; EC 3.1.4.11]
* plcb3 (121961861): 1-phosphatidylinositol 4,5-bisphosphate phosphodiesterase beta-3 [K05858; EC 3.1.4.11]
* plcg2 (121949768): 1-phosphatidylinositol 4,5-bisphosphate phosphodiesterase gamma-2 [K05859; EC 3.1.4.11]
* plce1 (121958598): 1-phosphatidylinositol 4,5-bisphosphate phosphodiesterase epsilon-1 isoform X1 [K05860; EC 3.1.4.11]
* 121950289: 1-phosphatidylinositol 4,5-bisphosphate phosphodiesterase zeta-1-like [K05861; EC 3.1.4.11]
* vdac1 (121952726): voltage-dependent anion channel protein 1 [K05862]
* slc25a4 (121942169): ADP\/ATP translocase 1 [K05863]
* slc25a5 (121947903): ADP\/ATP translocase 2 [K05863]
* si:dkey-251i10.1 (121952498): ADP\/ATP translocase 2 [K05863]
* tnnc1b (121947153): troponin C, slow skeletal and cardiac muscles [K05865]
* tnnc1a (121947457): troponin C, slow skeletal and cardiac muscles [K05865]
* 121939058: caM kinase-like vesicle-associated protein [K05869; EC 2.7.11.17]
* ptk2bb (121955332): protein-tyrosine kinase 2-beta-like isoform X1 [K05871; EC 2.7.10.2]
* 121962660: protein-tyrosine kinase 2-beta-like [K05871; EC 2.7.10.2]
* ppp3r1b (121941576): serine/threonine-protein phosphatase 2B regulatory subunit [K06268]
* ppp3r1a (121955040): serine/threonine-protein phosphatase 2B regulatory subunit [K06268]
* phkb (121941485): phosphorylase kinase alpha/beta subunit [K07190]
* phka2 (121947368): phosphorylase kinase alpha/beta subunit [K07190]
* phka1a (121961866): phosphorylase kinase alpha/beta subunit [K07190]
* 121941164: adenylate cyclase type 1-like [K08041; EC 4.6.1.1]
* adcy2a (121946261): adenylate cyclase 2 [K08042; EC 4.6.1.1]
* adcy2b (121957695): adenylate cyclase 2 [K08042; EC 4.6.1.1]
* adcy3a (121945854): adenylate cyclase 3 [K08043; EC 4.6.1.1]
* adcy3b (121955311): adenylate cyclase 3 [K08043; EC 4.6.1.1]
* adcy7 (121939187): adenylate cyclase 7 [K08047; EC 4.6.1.1]
* adcy8 (121951261): adenylate cyclase 8 [K08048; EC 4.6.1.1]
* si:dkey-206f10.1 (121955835): adenylate cyclase 8 [K08048; EC 4.6.1.1]
* adcy9a (121941820): adenylate cyclase 9 [K08049; EC 4.6.1.1]
* adcy9b (121956605): adenylate cyclase 9 [K08049; EC 4.6.1.1]
* tgfa (121958095): transforming growth factor, alpha [K08774]
* camk1gb (121946500): calcium/calmodulin-dependent protein kinase IGb [K08794; EC 2.7.11.17]
* camk1db (121950231): calcium/calmodulin-dependent protein kinase I [K08794; EC 2.7.11.17]
* camk1b (121953780): calcium/calmodulin-dependent protein kinase type 1 [K08794; EC 2.7.11.17]
* camk1a (121958505): calcium/calmodulin-dependent protein kinase type 1 [K08794; EC 2.7.11.17]
* camk1da (121961709): LOW QUALITY PROTEIN: calcium/calmodulin-dependent protein kinase type 1D [K08794; EC 2.7.11.17]
* ppifa (121954323): peptidyl-prolyl isomerase F (cyclophilin D) [K09565; EC 5.2.1.8]
* ppifb (121958825): peptidyl-prolyl isomerase F (cyclophilin D) [K09565; EC 5.2.1.8]
* 121953569: T-cell receptor beta chain V region [K10785]
* 121953574: T-cell receptor beta chain V region [K10785]
* tnnc2.2 (121947095): troponin C, skeletal muscle [K12042]
* tnnc2.1 (121947096): troponin C, skeletal muscle [K12042]
* 121965826: troponin C, skeletal muscle [K12042]
* nos1 (121943974): nitric-oxide synthase, brain [K13240; EC 1.14.13.39]
* pde1a (121949568): calcium/calmodulin-dependent 3',5'-cyclic nucleotide phosphodiesterase [K13755; EC 3.1.4.17]
* pde1cb (121951063): calcium/calmodulin-dependent 3',5'-cyclic nucleotide phosphodiesterase [K13755; EC 3.1.4.17]
* 121957469: calcium/calmodulin-dependent 3',5'-cyclic nucleotide phosphodiesterase [K13755; EC 3.1.4.17]
* pde1ca (121960879): calcium/calmodulin-dependent 3',5'-cyclic nucleotide phosphodiesterase [K13755; EC 3.1.4.17]
* tpcn2 (121943270): two pore calcium channel protein 2 [K14077]
* vdac2 (121954691): voltage-dependent anion channel protein 2 [K15040]
* 121958529: voltage-dependent anion channel protein 2 [K15040]
* vdac3 (121944352): voltage-dependent anion channel protein 3 [K15041]
* zgc:56235 (121959954): voltage-dependent anion channel protein 3 [K15041]
* tfeb (121953710): LOW QUALITY PROTEIN: transcription factor EB [K15590]
* 121944888: calcium release-activated calcium channel protein 1 [K16056]
* orai1b (121959873): calcium release-activated calcium channel protein 1 [K16056]
* orai2 (121953033): calcium release-activated calcium channel protein 2 [K16057]
* 121939482: stromal interaction molecule 1-like [K16059]
* stim1a (121943811): stromal interaction molecule 1a isoform X1 [K16059]
* tpcn1 (121944021): two pore calcium channel protein 1 [K16896]
* nfatc2a (121946590): nuclear factor of activated T-cells, cytoplasmic 2 isoform X1 [K17332]
* 121956685: nuclear factor of activated T-cells, cytoplasmic 2-like [K17332]
* nfatc3a (121960397): nuclear factor of activated T-cells, cytoplasmic 3 [K17333]
* nfatc4 (121951981): nuclear factor of activated T-cells, cytoplasmic 4 [K17334]
* pdgfba (121942406): nuclear transcription factor Y subunit beta [K17386]
* stim2a (121942449): stromal interaction molecule 2 [K18196]
* fgf1a (121948266): putative fibroblast growth factor 1 [K18496]
* 121952412: putative fibroblast growth factor 1 isoform X1 [K18496]
* fgf2 (121947824): fibroblast growth factor 2 [K18497]
* prkcba (121941709): protein kinase C beta type-like [K19662; EC 2.7.11.13]
* prkcbb (121957205): protein kinase C beta type isoform X1 [K19662; EC 2.7.11.13]
* prkcg (121945942): protein kinase C alpha type [K19663; EC 2.7.11.13]
* mcu (121955037): calcium uniporter protein, mitochondrial isoform X1 [K20858]
* fgf23 (121961575): fibroblast growth factor 23 [K22428]
* 121963240: fibroblast growth factor 23-like [K22428]
* 121958480: fibroblast growth factor 21-like [K22429]
* fgf19 (121942320): LOW QUALITY PROTEIN: fibroblast growth factor 19 [K22603]
* mst1 (121959043): hepatocyte growth factor-like protein [K23441]
* casq2 (121949232): calsequestrin 2 [K23445]
* 121962832: calsequestrin 2 [K23445]
* 121955129: triadin [K23449]
* casq1a (121951500): calsequestrin 1 [K23468]
* casq1b (121962180): calsequestrin 1 [K23468]
